Organism: Peribacillus cavernae. Proteins placed by automatic annotation (unreviewed entries).

Other members. Genes: ELQ35_00660 (A0A3S0U2E6)

Pathway: phosphatidylethanolamine biosynthesis (phospholipid metabolism) in Peribacillus cavernae.
